A KEGG organism pathway
Organism: Paenibacillus macerans (Prokaryotes > Bacteria > Bacilli > Paenibacillus)
Genes are placed on KEGG's reference pathway by orthology. The organism may not use every step.
Only part of this genome's gene assignments is listed here.

Reactions
* Glutathione => Glutathione disulfide. Hydrogen peroxide + 2 Glutathione <=> Glutathione disulfide + 2 H2O (R00274, EC 1.11.1.9). Catalysed by glutathione peroxidase: LMZ02_03405, LMZ02_29545.
* NADP+ => NADPH. Isocitrate + NADP+ <=> 2-Oxoglutarate + CO2 + NADPH + H+ (R00267, EC 1.1.1.42). Catalysed by isocitrate dehydrogenase: icd (LMZ02_15160).
* NADP+ => NADPH. 6-Phospho-D-gluconate + NADP+ <=> D-Ribulose 5-phosphate + CO2 + NADPH + H+ (R01528, EC 1.1.1.44). Catalysed by 6-phosphogluconate dehydrogenase: gnd (LMZ02_05415), gndA (LMZ02_25900).
* NADP+ => NADPH. beta-D-Glucose 6-phosphate + NADP+ <=> D-Glucono-1,5-lactone 6-phosphate + NADPH + H+ (R02736, EC 1.1.1.363, 1.1.1.49). Catalysed by glucose-6-phosphate 1-dehydrogenase: zwf (LMZ02_00025), zwf (LMZ02_13685).
* Putrescine => Spermidine. S-Adenosylmethioninamine + Putrescine <=> 5'-Methylthioadenosine + Spermidine (R01920, EC 2.5.1.16). Catalysed by spermidine synthase: speE (LMZ02_06105).
* Cadaverine => Aminopropylcadaverine. S-Adenosylmethioninamine + Cadaverine <=> 5'-Methylthioadenosine + Aminopropylcadaverine (R08359, EC 2.5.1.16). Catalysed by spermidine synthase: speE.

The pathway described above: Glutathione metabolism - Paenibacillus macerans
KEGG pathway pmae00480
Class: Metabolism > Metabolism of other amino acids
